Valine, leucine and isoleucine degradation in Wenxinia saemankumensis DSM 100565
Subsystem of EMBL GEMs Wenxinia saemankumensis DSM 100565, a genome-scale metabolic model of Wenxinia saemankumensis DSM 100565. It holds 3 reactions and 2 genes.
The model file names no subsystems; reactions are grouped by the subsystem or pathway that their identifiers have in BiGG, VMH, KEGG or MetaCyc, so a group may be only a fragment of its pathway.

reaction | equation | compartment | EC | gene rule | PMID
ECOAH9ir: 2 Methylprop 2 enoyl CoA  2 Methylbut 2 enoyl CoA | H2O + Trans-2-Methylbut-2-enoyl-CoA <=> (S)-3-Hydroxy-2-methylbutyryl-CoA | cytosol | 4.2.1.17 | WP_073328599.1 | -
HACD9: 3 hydroxyacyl CoA dehydrogenase  2 Methylacetoacetyl CoA | Nicotinamide adenine dinucleotide + (S)-3-Hydroxy-2-methylbutyryl-CoA <=> H+ + Nicotinamide adenine dinucleotide - reduced + 2-Methyl-3-acetoacetyl-CoA | cytosol | 1.1.1.35 | - | -
MACCOAT: 2-Methylacetyl-CoA thiolase | Coenzyme A + 2-Methyl-3-acetoacetyl-CoA => Acetyl-CoA + Propanoyl-CoA | cytosol | 2.3.1.9 | WP_073327966.1 | -